Cellular respiration > tricarboxylic acid cycle > succinate dehydrogenase complex > assembly
Lonicera japonica, MapMan bin assignment (PLAZA 5.0)

Identifier: 2.3.6.2
Parent bin: Cellular respiration > tricarboxylic acid cycle > succinate dehydrogenase complex
Child terms with annotated genes: Cellular respiration > tricarboxylic acid cycle > succinate dehydrogenase complex > assembly > flavinylation factor (SDHAF2) (2)

Cellular respiration > tricarboxylic acid cycle > succinate dehydrogenase complex > assembly > flavinylation factor (SDHAF2) (2):
- Lj5A86T66
- Lj9C488G13
